# Cyanoamino acid metabolism - Spiroplasma diminutum
KEGG pathway sdi00460
Organism: Spiroplasma diminutum (Prokaryotes > Bacteria > Mycoplasmatota > Spiroplasma)
The steps and any description are KEGG's general ones. This genome's genes are matched to them by orthology.
Class: Metabolism > Metabolism of other amino acids

## Reactions
  L-Aspartate => L-Asparagine. ATP + L-Aspartate + Ammonia <=> AMP + Diphosphate + L-Asparagine (R00483, EC 6.3.1.1). Catalysed by aspartate--ammonia ligase: asnA (SDIMI_v3c00190).
  Glycine <=> L-Serine. 5,10-Methylenetetrahydrofolate + Glycine + H2O <=> Tetrahydrofolate + L-Serine (R00945, EC 2.1.2.1). Catalysed by glycine hydroxymethyltransferase: glyA (SDIMI_v3c04800).
